L-proline biosynthesis in Halorubrum salinarum

Class: Amino-acid biosynthesis. Proteins placed by automatic annotation (unreviewed entries).

Sub-pathway: L-glutamate 5-semialdehyde from L-glutamate
Step 1 of 2: glutamate 5-kinase (EC 2.7.2.11). Genes: proB (HPS36_14015, A0A7D4BT62)
  L-glutamate + ATP = L-glutamyl 5-phosphate + ADP [RHEA:14877]
Step 2 of 2: glutamate-5-semialdehyde dehydrogenase (EC 1.2.1.41). Genes: proA (HPS36_14010, A0A7D4CU57)
  L-glutamate 5-semialdehyde + phosphate + NADP(+) = L-glutamyl 5-phosphate + NADPH + H(+) [RHEA:19541]

Sub-pathway: L-proline from L-glutamate 5-semialdehyde
Step 1 of 1: pyrroline-5-carboxylate reductase (EC 1.5.1.2). Genes: proC (HPS36_14020, A0A7D4CNW0)
  L-proline + NAD(+) = (S)-1-pyrroline-5-carboxylate + NADH + 2 H(+) [RHEA:14105]
  L-proline + NADP(+) = (S)-1-pyrroline-5-carboxylate + NADPH + 2 H(+) [RHEA:14109]
